Pathway: Butanoate metabolism - Petrimonas mucosa
KEGG pathway pmuc00650
Organism: Petrimonas mucosa (Prokaryotes > Bacteria > Bacteroidota > Petrimonas)
Derived from the reference map by orthology, which does not show that the pathway is active here.
Class: Metabolism > Carbohydrate metabolism

Reactions:
  Succinate <=> Fumarate. Quinone + Succinate <=> Hydroquinone + Fumarate (R02164, EC 1.3.5.1). Catalysed by succinate dehydrogenase flavoprotein subunit: sdhA (ING2E5A_3032); succinate dehydrogenase iron-sulfur subunit: ING2E5A_3033; succinate dehydrogenase cytochrome b subunit: ING2E5A_3031.
  Pyruvate => (S)-2-Acetolactate. (S)-2-Acetolactate + CO2 <=> 2 Pyruvate (R00226, EC 2.2.1.6). Catalysed by acetolactate synthase I/II/III large subunit: ilvB (ING2E5A_2807); acetolactate synthase I/III small subunit: ilvH (ING2E5A_2808).
  Pyruvate => Acetyl-CoA. 2 Reduced ferredoxin + Acetyl-CoA + CO2 + 2 H+ <=> 2 Oxidized ferredoxin + Pyruvate + CoA (R01196, EC 1.2.7.1, 1.2.7.11). Catalysed by 2-oxoglutarate/2-oxoacid ferredoxin oxidoreductase subunit alpha: vorB (ING2E5A_0962), korA (ING2E5A_1057); 2-oxoglutarate/2-oxoacid ferredoxin oxidoreductase subunit beta: vorA1 (ING2E5A_0963), korB (ING2E5A_1056); pyruvate-ferredoxin/flavodoxin oxidoreductase: nifJ (ING2E5A_2667).
  Butanoyl-CoA <=> Butanoylphosphate. Butanoyl-CoA + Orthophosphate <=> CoA + Butanoylphosphate (R01174, EC 2.3.1.19). Catalysed by phosphate butyryltransferase: ptb (ING2E5A_0176).
  Butanoic acid <=> Butanoylphosphate. ATP + Butanoic acid <=> ADP + Butanoylphosphate (R01688, EC 2.7.2.7). Catalysed by butyrate kinase: buk1 (ING2E5A_0177).
  (S)-3-Hydroxybutanoyl-CoA <=> Acetoacetyl-CoA. (S)-3-Hydroxybutanoyl-CoA + NADP+ <=> Acetoacetyl-CoA + NADPH + H+ (R01976, EC 1.1.1.157). Catalysed by 3-hydroxybutyryl-CoA dehydrogenase: hbd (ING2E5A_0729).
  Glutaconyl-1-CoA => Crotonoyl-CoA. Glutaconyl-1-CoA <=> Crotonoyl-CoA + CO2 (R03028, EC 1.3.8.6, 7.2.4.5). Catalysed by carboxybiotin decarboxylase: oadB2-1 (ING2E5A_1041), oadB2-2 (ING2E5A_1042), oadB (ING2E5A_1825); glutaconyl-CoA/methylmalonyl-CoA decarboxylase subunit gamma: bcc (ING2E5A_1043).
